# Streptomycin biosynthesis - Emticicia oligotrophica
KEGG pathway eol00521
Organism: Emticicia oligotrophica (Prokaryotes > Bacteria > Bacteroidota > Emticicia)
The steps and any description are KEGG's general ones. This genome's genes are matched to them by orthology.
Only part of this genome's gene assignments is listed here.
Class: Metabolism > Biosynthesis of other secondary metabolites

## dTDP-L-Rha biosynthesis, Glc-1P => dTDP-L-Rha (module M00793, complete in this genome)
1. D-Glucose 1-phosphate => dTDP-glucose. dTTP + D-Glucose 1-phosphate <=> Diphosphate + dTDP-glucose (R02328, EC 2.7.7.24). Catalysed by glucose-1-phosphate thymidylyltransferase: Emtol_1779, Emtol_3368.
2. dTDP-glucose => dTDP-4-oxo-6-deoxy-D-glucose. dTDP-glucose <=> dTDP-4-oxo-6-deoxy-D-glucose + H2O (R06513, EC 4.2.1.46). Catalysed by dTDP-glucose 4,6-dehydratase: Emtol_0609, Emtol_1005.
3. dTDP-4-oxo-6-deoxy-D-glucose <=> dTDP-4-dehydro-beta-L-rhamnose (R06514, EC 5.1.3.13). Catalysed by dTDP-4-dehydrorhamnose 3,5-epimerase: Emtol_3481.
4. dTDP-4-dehydro-beta-L-rhamnose => dTDP-L-rhamnose. dTDP-L-rhamnose + NADP+ <=> dTDP-4-dehydro-beta-L-rhamnose + NADPH + H+ (R02777, EC 1.1.1.133). Catalysed by dTDP-4-dehydrorhamnose reductase: Emtol_1665.

## Further reactions
* D-Glucose 1-phosphate <=> D-Glucose 6-phosphate (R08639, EC 5.4.2.2). Catalysed by phosphoglucomutase: Emtol_2495.
* 1D-myo-Inositol 3-phosphate => myo-Inositol. 1D-myo-Inositol 3-phosphate + H2O <=> myo-Inositol + Orthophosphate (R01187, EC 3.1.3.25). Catalysed by myo-inositol-1(or 4)-monophosphatase: Emtol_0439.
* myo-Inositol => 2,4,6/3,5-Pentahydroxycyclohexanone. myo-Inositol + NAD+ <=> 2,4,6/3,5-Pentahydroxycyclohexanone + NADH + H+ (R01183, EC 1.1.1.18). Catalysed by myo-inositol 2-dehydrogenase / D-chiro-inositol 1-dehydrogenase: Emtol_2851, Emtol_4141.
* D-Glucose => D-Glucose 6-phosphate. ATP + D-Glucose <=> ADP + D-Glucose 6-phosphate (R00299, EC 2.7.1.2). Catalysed by glucokinase: Emtol_1204, Emtol_1565.

## Modules complete in this genome
* dTDP-L-Rha biosynthesis, Glc-1P => dTDP-L-Rha (M00793)
